Organism: Peptacetobacter hiranonis DSM 13275. Proteins placed by automatic annotation (unreviewed entries).

Sub-pathway: iminoaspartate from L-aspartate (oxidase route)
Step 1 of 1: L-aspartate oxidase (EC 1.4.3.16). Genes: CLOHIR_00158 (B6FWA9)
  L-aspartate + O2 = iminosuccinate + H2O2 [RHEA:25876]

Sub-pathway: quinolinate from iminoaspartate
Step 1 of 1: quinolinate synthase (EC 2.5.1.72). Genes: nadA (CLOHIR_00157, B6FWA8)
  iminosuccinate + dihydroxyacetone phosphate = quinolinate + phosphate + 2 H2O + H(+) [RHEA:25888]

Sub-pathway: nicotinate D-ribonucleotide from quinolinate
Step 1 of 1: nicotinate-nucleotide diphosphorylase (carboxylating) (EC 2.4.2.19). Genes: nadC (CLOHIR_00159, B6FWB0)
  nicotinate beta-D-ribonucleotide + CO2 + diphosphate = quinolinate + 5-phospho-alpha-D-ribose 1-diphosphate + 2 H(+) [RHEA:12733]

Sub-pathway: deamido-NAD(+) from nicotinate D-ribonucleotide
Step 1 of 1: nicotinate-nucleotide adenylyltransferase (EC 2.7.7.18). Genes: nadD (CLOHIR_01981, B6G1H4)
  nicotinate beta-D-ribonucleotide + ATP + H(+) = deamido-NAD(+) + diphosphate [RHEA:22860]

Sub-pathway: NAD(+) from deamido-NAD(+) (ammonia route)
Step 1 of 1: NAD(+) synthase (EC 6.3.1.5). Genes: nadE (CLOHIR_01865, B6G159)
  deamido-NAD(+) + NH4(+) + ATP = AMP + diphosphate + NAD(+) + H(+) [RHEA:21188]

Pathway: NAD(+) biosynthesis (cofactor biosynthesis) in Peptacetobacter hiranonis DSM 13275.
